# Photosynthesis > photophosphorylation > photosystem II > PS-II complex

Organism: Anthoceros agrestis
Source: MapMan bin assignment (PLAZA 5.0)

Photosynthesis > photophosphorylation > photosystem II > PS-II complex > component PsbTn (1):
AagrBONN_evm.TU.Sc2ySwM_344.1747

Photosynthesis > photophosphorylation > photosystem II > PS-II complex > component PsbW (1):
AagrBONN_evm.TU.Sc2ySwM_369.533

Photosynthesis > photophosphorylation > photosystem II > PS-II complex > component PsbX (1):
AagrBONN_evm.TU.Sc2ySwM_368.1615

Photosynthesis > photophosphorylation > photosystem II > PS-II complex > component PsbY (1):
- AagrBONN_evm.TU.Sc2ySwM_117.3039

Photosynthesis > photophosphorylation > photosystem II > PS-II complex > oxygen-evolving center (OEC) extrinsic components (4):
AagrBONN_evm.TU.Sc2ySwM_228.465 AagrBONN_evm.TU.Sc2ySwM_228.5662 AagrBONN_evm.TU.Sc2ySwM_344.5113 AagrBONN_evm.TU.Sc2ySwM_362.1011

Photosynthesis > photophosphorylation > photosystem II > PS-II complex > component PsbR (1):
AagrBONN_evm.TU.Sc2ySwM_228.2640

Identifier: 1.1.1.2
Parent bin: Photosynthesis > photophosphorylation > photosystem II
Child terms with annotated genes: Photosynthesis > photophosphorylation > photosystem II > PS-II complex > component PsbTn (1); Photosynthesis > photophosphorylation > photosystem II > PS-II complex > component PsbW (1); Photosynthesis > photophosphorylation > photosystem II > PS-II complex > component PsbX (1); Photosynthesis > photophosphorylation > photosystem II > PS-II complex > component PsbY (1); Photosynthesis > photophosphorylation > photosystem II > PS-II complex > oxygen-evolving center (OEC) extrinsic components (4); Photosynthesis > photophosphorylation > photosystem II > PS-II complex > component PsbR (1)
